Clusters of the STRING functional association network
Organism: Bremia lactucae
Each line gives the genes, then the name.

CCR75_005435, CCR75_008842, CCR75_003347, CCR75_006985, CCR75_008918, CCR75_006045 -> Gene silencing by RNA
CCR75_000596, CCR75_002135, CCR75_008602, CCR75_001339, CCR75_002037, CCR75_004497 -> Mixed, incl. Myosin. Large ATPases., and ANK repeat
CCR75_005440, CCR75_004543, CCR75_002180, CCR75_003140, CCR75_007992 -> KSRP (KHSRP) binds and destabilizes mRNA
CCR75_002046, CCR75_006789, CCR75_002547, CCR75_001272, CCR75_003625, CCR75_003642 -> OTU-like cysteine protease, and The RING-variant domain is a C4HC3 zinc-finger like motif found in a number of cellular and viral proteins. Some of these proteins have been shown both in vivo and in vitro to have ubiquitin E3 ligase activity.
CCR75_000615, CCR75_000452, CCR75_006545, CCR75_000694, CCR75_007083, CCR75_004789, CCR75_004790, CCR75_005778, CCR75_004831, CCR75_004783, CCR75_009827, CCR75_008447, CCR75_006210, CCR75_006795, CCR75_005475, CCR75_009258, CCR75_004494, CCR75_000953, CCR75_000952, CCR75_007434, CCR75_003805, CCR75_007853, CCR75_004179, CCR75_005054, CCR75_002877, CCR75_005819, CCR75_002829, CCR75_001231, CCR75_004678, CCR75_001922, CCR75_007686, CCR75_001788, CCR75_002674, CCR75_002196, CCR75_008692, CCR75_006123, CCR75_007804, CCR75_001135, CCR75_001182, CCR75_001449, CCR75_006699, CCR75_001181 -> Mixed, incl. Subtilase family, and Ring finger
CCR75_000615, CCR75_000452, CCR75_006545, CCR75_000694, CCR75_007083, CCR75_004789, CCR75_004790, CCR75_005778, CCR75_004783, CCR75_009827, CCR75_008447, CCR75_006210, CCR75_006795, CCR75_005475, CCR75_009258, CCR75_004494, CCR75_000952, CCR75_003805, CCR75_007853, CCR75_004179, CCR75_005054, CCR75_002877, CCR75_005819, CCR75_001231, CCR75_004678, CCR75_001922, CCR75_007686, CCR75_001788, CCR75_002674, CCR75_002196, CCR75_008692, CCR75_001135, CCR75_001182, CCR75_001449, CCR75_006699, CCR75_001181 -> Subtilase family, and Ring finger
CCR75_000615, CCR75_000452, CCR75_000694, CCR75_007083, CCR75_004789, CCR75_004790, CCR75_005778, CCR75_004783, CCR75_009827, CCR75_008447, CCR75_006210, CCR75_006795, CCR75_005475, CCR75_000952, CCR75_007853, CCR75_004179, CCR75_005054, CCR75_001231, CCR75_004678, CCR75_007686, CCR75_001788, CCR75_002674, CCR75_002196, CCR75_008692, CCR75_001135, CCR75_001182, CCR75_001449, CCR75_006699, CCR75_001181 -> Subtilase family, and Ring finger
CCR75_000615, CCR75_000452, CCR75_000694, CCR75_004789, CCR75_004790, CCR75_005778, CCR75_004783, CCR75_009827, CCR75_008447, CCR75_006795, CCR75_005475, CCR75_000952, CCR75_007853, CCR75_004179, CCR75_004678, CCR75_007686, CCR75_001788, CCR75_002674, CCR75_002196, CCR75_008692, CCR75_001135, CCR75_001182, CCR75_001181 -> Subtilase family, and Ring finger
CCR75_000452, CCR75_000694, CCR75_004789, CCR75_004790, CCR75_005778, CCR75_004783, CCR75_009827, CCR75_008447, CCR75_006795, CCR75_005475, CCR75_000952, CCR75_007853, CCR75_004678, CCR75_007686, CCR75_002674, CCR75_008692, CCR75_001135, CCR75_001182 -> Subtilase family, and Ring finger
CCR75_000452, CCR75_000694, CCR75_004789, CCR75_004790, CCR75_005778, CCR75_004783, CCR75_008447, CCR75_000952, CCR75_007853, CCR75_004678, CCR75_002674, CCR75_008692, CCR75_001182 -> Subtilase family, and Ring finger
CCR75_000452, CCR75_004790, CCR75_004783, CCR75_008447, CCR75_004678, CCR75_002674 -> Subtilase family, and Ring finger
CCR75_004831, CCR75_000953, CCR75_007434, CCR75_006123, CCR75_007804 -> PPPDE putative peptidase domain, and Putative serine esterase (DUF676)
CCR75_003338, CCR75_007871, CCR75_009494, CCR75_000193, CCR75_003256, CCR75_004736 -> Mixed, incl. Myosin. Large ATPases., and ANK repeat
CCR75_006829, CCR75_006861, CCR75_000979, CCR75_006828, CCR75_005124, CCR75_008352, CCR75_001517, CCR75_006483, CCR75_001393, CCR75_001908, CCR75_006482, CCR75_006321, CCR75_001907, CCR75_008159, CCR75_009202, CCR75_003463, CCR75_008683, CCR75_003810, CCR75_004510, CCR75_009558, CCR75_005028, CCR75_002888, CCR75_009707, CCR75_002201, CCR75_000150, CCR75_002202, CCR75_004122, CCR75_004667, CCR75_005741, CCR75_001770, CCR75_000780, CCR75_003284, CCR75_004866, CCR75_008441, CCR75_006406, CCR75_004261, CCR75_008078, CCR75_006347 -> Mixed, incl. Regulator of chromosome condensation (RCC1) repeat, and STAS domain
CCR75_006829, CCR75_006861, CCR75_000979, CCR75_006828, CCR75_005124, CCR75_001517, CCR75_006483, CCR75_001393, CCR75_001908, CCR75_006482, CCR75_006321, CCR75_001907, CCR75_009202, CCR75_003463, CCR75_003810, CCR75_004510, CCR75_009558, CCR75_002888, CCR75_009707, CCR75_002201, CCR75_000150, CCR75_002202, CCR75_004122, CCR75_004667, CCR75_005741, CCR75_001770, CCR75_000780, CCR75_003284, CCR75_004866, CCR75_008441, CCR75_006406, CCR75_004261, CCR75_006347 -> Mixed, incl. Regulator of chromosome condensation (RCC1) repeat, and STAS domain
CCR75_006829, CCR75_006861, CCR75_006828, CCR75_005124, CCR75_001517, CCR75_006483, CCR75_001393, CCR75_006482, CCR75_009202, CCR75_003463, CCR75_003810, CCR75_004510, CCR75_002888, CCR75_009707, CCR75_002201, CCR75_000150, CCR75_002202, CCR75_004122, CCR75_004667, CCR75_005741, CCR75_000780, CCR75_003284, CCR75_008441, CCR75_004261 -> Mixed, incl. Regulator of chromosome condensation (RCC1) repeat, and STAS domain
CCR75_006861, CCR75_006828, CCR75_001517, CCR75_006483, CCR75_001393, CCR75_006482, CCR75_003463, CCR75_003810, CCR75_009707, CCR75_002201, CCR75_000150, CCR75_002202, CCR75_004667, CCR75_005741, CCR75_000780, CCR75_003284, CCR75_008441, CCR75_004261 -> STAS domain, and Photosynthesis
CCR75_006861, CCR75_006483, CCR75_001393, CCR75_003463, CCR75_003810, CCR75_009707, CCR75_000150, CCR75_002202, CCR75_004667, CCR75_003284, CCR75_008441, CCR75_004261 -> STAS domain, and Photosynthesis
CCR75_006861, CCR75_006483, CCR75_009707, CCR75_002202, CCR75_004667, CCR75_008441 -> Mixed, incl. STAS domain, and Tyrosine phosphatase family
CCR75_001908, CCR75_006321, CCR75_001907, CCR75_009558, CCR75_001770 -> Malate transport, and Regulation of cell size
CCR75_005914, CCR75_008649, CCR75_005913, CCR75_006565, CCR75_003468, CCR75_003464, CCR75_003974, CCR75_006497, CCR75_006998, CCR75_007769, CCR75_007113, CCR75_003334, CCR75_003033, CCR75_007820 -> Mixed, incl. Carbonate dehydratase activity, and Post-chaperonin tubulin folding pathway
CCR75_008649, CCR75_006565, CCR75_003468, CCR75_003464, CCR75_003033 -> Carbonic anhydrase, and Beta-tubulin binding
CCR75_005914, CCR75_005913, CCR75_003974, CCR75_006998, CCR75_007113 -> Bicoid-interacting protein 3 (Bin3), and rRNA (adenine-N6-)-methyltransferase activity
CCR75_008428, CCR75_001815, CCR75_001816, CCR75_001315, CCR75_003923, CCR75_008832, CCR75_004853, CCR75_008598, CCR75_005357, CCR75_006782, CCR75_005341, CCR75_008899, CCR75_001408, CCR75_007696, CCR75_003589, CCR75_003941, CCR75_002798, CCR75_009469, CCR75_005990, CCR75_008591, CCR75_008951, CCR75_003148, CCR75_001245, CCR75_002675, CCR75_000764, CCR75_005609, CCR75_008830, CCR75_004707, CCR75_003729, CCR75_001247, CCR75_000525, CCR75_008691, CCR75_004259, CCR75_001122, CCR75_003851, CCR75_008180, CCR75_002946, CCR75_002945 -> Amino acids regulate mTORC1, and Protein export
CCR75_008428, CCR75_001815, CCR75_001816, CCR75_003923, CCR75_008832, CCR75_008598, CCR75_008899, CCR75_001408, CCR75_003589, CCR75_003941, CCR75_009469, CCR75_005990, CCR75_008591, CCR75_008951, CCR75_003148, CCR75_001245, CCR75_002675, CCR75_000764, CCR75_005609, CCR75_008830, CCR75_004707, CCR75_003729, CCR75_001247, CCR75_008691, CCR75_002946, CCR75_002945 -> Regulation of TOR signaling, and Protein export
CCR75_001815, CCR75_001816, CCR75_003923, CCR75_008598, CCR75_001408, CCR75_003941, CCR75_009469, CCR75_005990, CCR75_008951, CCR75_003148, CCR75_002675, CCR75_000764, CCR75_008830, CCR75_004707, CCR75_003729, CCR75_008691 -> Regulation of TOR signaling, and Vacuolar membrane-associated protein Iml1
CCR75_001815, CCR75_001816, CCR75_003923, CCR75_003941, CCR75_005990, CCR75_002675, CCR75_000764, CCR75_008830, CCR75_004707, CCR75_003729 -> Regulation of TOR signaling, and Vacuolar membrane-associated protein Iml1
CCR75_003923, CCR75_005990, CCR75_002675, CCR75_000764, CCR75_003729 -> Negative regulation of TOR signaling, and Vacuolar membrane-associated protein Iml1
CCR75_008598, CCR75_001408, CCR75_009469, CCR75_008951, CCR75_003148, CCR75_008691 -> mTORC1-mediated signalling, and Rapamycin binding domain
CCR75_008832, CCR75_001245, CCR75_005609, CCR75_002946, CCR75_002945 -> Signal peptidase, peptidase S26 , and Signal peptidase complex
CCR75_001315, CCR75_004853, CCR75_000525, CCR75_004259, CCR75_001122, CCR75_003851 -> Mixed, incl. Tryptophan/tyrosine permease family, and Asparaginase
CCR75_009584, CCR75_007453, CCR75_005572, CCR75_001510, CCR75_008627, CCR75_001910, CCR75_000403, CCR75_004833, CCR75_000396, CCR75_008960, CCR75_004763, CCR75_000842, CCR75_005548, CCR75_009646, CCR75_009645, CCR75_009412, CCR75_009206, CCR75_002533, CCR75_003091, CCR75_007246 -> Mixed, incl. Leucine-rich repeat, and TBC/RABGAPs
CCR75_001359, CCR75_007367, CCR75_008034, CCR75_008465, CCR75_004798, CCR75_004539, CCR75_001728, CCR75_002149, CCR75_004530, CCR75_007679, CCR75_008446, CCR75_006784, CCR75_000148, CCR75_004922, CCR75_004910, CCR75_009284, CCR75_006460, CCR75_002791, CCR75_004413, CCR75_005717, CCR75_003765, CCR75_002764, CCR75_003708, CCR75_004089, CCR75_000025, CCR75_000744, CCR75_008380, CCR75_007066 -> Mixed, incl. Neurotransmitter release cycle, and Transmembrane amino acid transporter protein
CCR75_007367, CCR75_008034, CCR75_008465, CCR75_004798, CCR75_004539, CCR75_001728, CCR75_002149, CCR75_004530, CCR75_007679, CCR75_008446, CCR75_000148, CCR75_004922, CCR75_004910, CCR75_002764, CCR75_004089, CCR75_000744 -> Neurotransmitter release cycle, and Organic anion transporters
CCR75_004539, CCR75_001728, CCR75_002149, CCR75_004530, CCR75_007679, CCR75_000148, CCR75_004089 -> Mixed, incl. Gamma-aminobutyric acid transport, and Organic anion transporters
CCR75_009584, CCR75_007453, CCR75_005572, CCR75_008627, CCR75_001910, CCR75_004833, CCR75_008960, CCR75_004763, CCR75_005548, CCR75_009646, CCR75_009645, CCR75_009412, CCR75_009206, CCR75_002533, CCR75_007246 -> Mixed, incl. Leucine-rich repeat, and TBC/RABGAPs
CCR75_008465, CCR75_004798, CCR75_004922, CCR75_004910, CCR75_002764 -> Norepinephrine Neurotransmitter Release Cycle
CCR75_009584, CCR75_007453, CCR75_005572, CCR75_001910, CCR75_008960, CCR75_004763, CCR75_005548, CCR75_009646, CCR75_009412, CCR75_009206 -> Mixed, incl. TBC/RABGAPs, and Leucine-rich repeat
CCR75_001359, CCR75_009284, CCR75_003708, CCR75_000025, CCR75_008380, CCR75_007066 -> SUMOylation of transcription cofactors, and Histone deacetylation
CCR75_001735, CCR75_002151, CCR75_002862, CCR75_006520, CCR75_004005 -> Lipid A metabolic process, and Cell wall organization
